Pathway: One carbon pool by folate - Daktulosphaira vitifoliae (grape phylloxera)
KEGG pathway dvt00670
Organism: Daktulosphaira vitifoliae (grape phylloxera) (Eukaryotes > Animals > Insects > other Insecta)
Projected from a reference pathway through KEGG orthologs, so not all of it need apply to this organism.
Class: Metabolism > Metabolism of cofactors and vitamins

C1-unit interconversion, eukaryotes (module M00141, complete in this genome)
Step 1: Tetrahydrofolate <=> 5,10-Methylenetetrahydrofolate. 5,10-Methylenetetrahydrofolate + Glycine + H2O <=> Tetrahydrofolate + L-Serine (R00945, EC 2.1.2.1). Catalysed by glycine hydroxymethyltransferase: Shmt (126906211).
Step 2: 5,10-Methylenetetrahydrofolate <=> 5,10-Methenyltetrahydrofolate. 5,10-Methylenetetrahydrofolate + NADP+ <=> 5,10-Methenyltetrahydrofolate + NADPH (R01220, EC 1.5.1.5). Catalysed by methylenetetrahydrofolate dehydrogenase (NADP+) / methenyltetrahydrofolate cyclohydrolase / formyltetrahydrofolate synthetase: pug (126910339). Alternatively: 5,10-Methylenetetrahydrofolate + NAD+ <=> 5,10-Methenyltetrahydrofolate + NADH (R01218, EC 1.5.1.15). Catalysed by methylenetetrahydrofolate dehydrogenase(NAD+) / 5,10-methenyltetrahydrofolate cyclohydrolase: Nmdmc (126896903).
Step 3: 5,10-Methenyltetrahydrofolate <=> 10-Formyltetrahydrofolate. 5,10-Methenyltetrahydrofolate + H2O <=> 10-Formyltetrahydrofolate + H+ (R01655, EC 3.5.4.9). Catalysed by methylenetetrahydrofolate dehydrogenase (NADP+) / methenyltetrahydrofolate cyclohydrolase / formyltetrahydrofolate synthetase: pug; methylenetetrahydrofolate dehydrogenase(NAD+) / 5,10-methenyltetrahydrofolate cyclohydrolase: Nmdmc.
Step 4: 10-Formyltetrahydrofolate <=> Tetrahydrofolate. Tetrahydrofolate + Formate + ATP <=> ADP + Orthophosphate + 10-Formyltetrahydrofolate (R00943, EC 6.3.4.3). Catalysed by methylenetetrahydrofolate dehydrogenase (NADP+) / methenyltetrahydrofolate cyclohydrolase / formyltetrahydrofolate synthetase: pug.

Methionine degradation (module M00035, complete in this genome)
Step 1: L-Methionine => S-Adenosyl-L-methionine. Orthophosphate + Diphosphate + S-Adenosyl-L-methionine <=> ATP + L-Methionine + H2O (R00177, EC 2.5.1.6). Catalysed by S-adenosylmethionine synthetase: Sam-S (126900302), 126907292.
Step 2: S-Adenosyl-L-methionine => S-Adenosyl-L-homocysteine. S-Adenosyl-L-methionine + DNA cytosine <=> S-Adenosyl-L-homocysteine + 5-Methylcytosine in DNA (R04858, EC 2.1.1.37). Catalysed by DNA (cytosine-5)-methyltransferase 1: 126902299.
Step 3: S-Adenosyl-L-homocysteine => L-Homocysteine. S-Adenosyl-L-homocysteine + H2O <=> Adenosine + L-Homocysteine (R00192, EC 3.13.2.1). Catalysed by adenosylhomocysteinase: Ahcy (126896361), AhcyL2 (126903837).
Step 4: L-Serine + L-Homocysteine => L-Cystathionine. L-Serine + L-Homocysteine <=> L-Cystathionine + H2O (R01290, EC 4.2.1.22). Catalysed by cystathionine beta-synthase: 126897262.

Further reactions
- L-Cystathionine => L-Cysteine. L-Cystathionine + H2O <=> L-Cysteine + Ammonia + 2-Oxobutanoate (R01001, EC 4.4.1.1). Catalysed by cystathionine gamma-lyase: Cth (126910480).
- Betaine aldehyde => Betaine. Betaine aldehyde + NAD+ + H2O <=> Betaine + NADH + 2 H+ (R02565, EC 1.2.1.8). Catalysed by aldehyde dehydrogenase family 7 member A1: Aldh7A1 (126898787).
- Betaine aldehyde => Betaine. Betaine aldehyde + NADP+ + H2O <=> Betaine + NADPH + 2 H+ (R02566, EC 1.2.1.8). Catalysed by aldehyde dehydrogenase family 7 member A1: Aldh7A1.
- Tetrahydrofolate <=> 5,10-Methylenetetrahydrofolate. [Protein]-S8-aminomethyldihydrolipoyllysine + Tetrahydrofolate <=> Dihydrolipoylprotein + 5,10-Methylenetetrahydrofolate + Ammonia (R04125, EC 2.1.2.10). Catalysed by glycine cleavage system T protein (aminomethyltransferase): 126903801, 126907061.
- 5,10-Methylenetetrahydrofolate <=> Dihydrofolate. dUMP + 5,10-Methylenetetrahydrofolate <=> Dihydrofolate + dTMP (R02101, EC 2.1.1.45). Catalysed by thymidylate synthase: 126896707.
- Dihydrofolate <=> Tetrahydrofolate. Tetrahydrofolate + NAD+ <=> Dihydrofolate + NADH + H+ (R00936, EC 1.5.1.3). Catalysed by dihydrofolate reductase: Dhfr (126894606).
- Dihydrofolate <=> Tetrahydrofolate. Tetrahydrofolate + NADP+ <=> Dihydrofolate + NADPH + H+ (R00939, EC 1.5.1.3). Catalysed by dihydrofolate reductase: Dhfr.
- 5,10-Methenyltetrahydrofolate => Folinic acid. Folinic acid <=> 5,10-Methenyltetrahydrofolate + H2O (R02300, EC 2.1.2.10). Catalysed by glycine cleavage system T protein (aminomethyltransferase): 126903801, 126907061.
- Folinic acid => 5,10-Methenyltetrahydrofolate. ATP + Folinic acid + H+ <=> ADP + Orthophosphate + 5,10-Methenyltetrahydrofolate (R02301, EC 6.3.3.2). Catalysed by 5-formyltetrahydrofolate cyclo-ligase: Mthfs (126894735).
- 5,10-Methenyltetrahydrofolate => Tetrahydrofolate. 5'-Phosphoribosylglycinamide + 5,10-Methenyltetrahydrofolate + H2O <=> 5'-Phosphoribosyl-N-formylglycinamide + Tetrahydrofolate (R04326, EC 2.1.2.2). Catalysed by phosphoribosylamine--glycine ligase / phosphoribosylglycinamide formyltransferase / phosphoribosylformylglycinamidine cyclo-ligase: Gart (126907707).
- 10-Formyltetrahydrofolate => Tetrahydrofolate. 10-Formyltetrahydrofolate + NADP+ + H2O <=> Tetrahydrofolate + CO2 + NADPH + H+ (R00941, EC 1.5.1.6). Catalysed by formyltetrahydrofolate dehydrogenase: 126903332.
- 10-Formyltetrahydrofolate <=> Tetrahydrofolate. 10-Formyltetrahydrofolate + 5'-Phosphoribosylglycinamide <=> Tetrahydrofolate + 5'-Phosphoribosyl-N-formylglycinamide (R04325, EC 2.1.2.2). Catalysed by phosphoribosylamine--glycine ligase / phosphoribosylglycinamide formyltransferase / phosphoribosylformylglycinamidine cyclo-ligase: Gart.
- 10-Formyltetrahydrofolate <=> Tetrahydrofolate. 10-Formyltetrahydrofolate + 1-(5'-Phosphoribosyl)-5-amino-4-imidazolecarboxamide <=> Tetrahydrofolate + 1-(5'-Phosphoribosyl)-5-formamido-4-imidazolecarboxamide (R04560, EC 2.1.2.3). Catalysed by phosphoribosylaminoimidazolecarboxamide formyltransferase / IMP cyclohydrolase: 126904188.
- L-Homocysteine => L-Methionine. S-Methyl-L-methionine + L-Homocysteine <=> 2 L-Methionine (R11063, EC 2.1.1.10). Catalysed by homocysteine S-methyltransferase: 126898365.
- Folate => Tetrahydrofolate. Tetrahydrofolate + 2 NAD+ <=> Folate + 2 NADH + 2 H+ (R00937, EC 1.5.1.3). Catalysed by dihydrofolate reductase: Dhfr.
- Folate => Tetrahydrofolate. Tetrahydrofolate + 2 NADP+ <=> Folate + 2 NADPH + 2 H+ (R00940, EC 1.5.1.3). Catalysed by dihydrofolate reductase: Dhfr.
- Folate <=> Dihydrofolate. Dihydrofolate + NAD+ <=> Folate + NADH + H+ (R02235, EC 1.5.1.3). Catalysed by dihydrofolate reductase: Dhfr.
- Folate <=> Dihydrofolate. Dihydrofolate + NADP+ <=> Folate + NADPH + H+ (R02236, EC 1.5.1.3). Catalysed by dihydrofolate reductase: Dhfr.

Other genes on the map
- 126903232: glycine dehydrogenase (decarboxylating), mitochondrial isoform X1 [K00281; EC 1.4.4.2]
- 126902411: dihydrolipoyl dehydrogenase, mitochondrial [K00382; EC 1.8.1.4]
- ppl (126903814): glycine cleavage system H protein, mitochondrial [K02437]

Modules complete in this genome
- Methionine degradation (M00035)
- C1-unit interconversion, eukaryotes (M00141)
- Cysteine biosynthesis, homocysteine + serine => cysteine (M00338)
- Glycine cleavage system (M00621)
